Glycine biosynthesis in Ohtaekwangia koreensis

Class: Amino-acid biosynthesis. Proteins placed by automatic annotation (unreviewed entries).

Sub-pathway: glycine from L-serine
Step 1 of 1: glycine hydroxymethyltransferase (EC 2.1.2.1). Genes: glyA (SAMN05660236_3132, A0A1T5LFI4)
  (6R)-5,10-methylene-5,6,7,8-tetrahydrofolate + glycine + H2O = (6S)-5,6,7,8-tetrahydrofolate + L-serine [RHEA:15481]
